A KEGG organism pathway
Organism: Xanthobacter dioxanivorans (Prokaryotes > Bacteria > Alphaproteobacteria > Xanthobacter)
Genes are placed on KEGG's reference pathway by orthology. The organism may not use every step.

## Reaction sequence 1
1. L-Glutamate => L-Glutamyl 5-phosphate. ATP + L-Glutamate <=> ADP + L-Glutamyl 5-phosphate (R00239, EC 2.7.2.11). Catalysed by glutamate 5-kinase: EZH22_08445.
2. L-Glutamyl 5-phosphate => L-Glutamate 5-semialdehyde. L-Glutamate 5-semialdehyde + Orthophosphate + NADP+ <=> L-Glutamyl 5-phosphate + NADPH + H+ (R03313, EC 1.2.1.41). Catalysed by glutamate-5-semialdehyde dehydrogenase: EZH22_08460.
3. L-Glutamate 5-semialdehyde <=> (S)-1-Pyrroline-5-carboxylate. L-Glutamate 5-semialdehyde <=> (S)-1-Pyrroline-5-carboxylate + H2O (R03314). Non-enzymatic.
4. (S)-1-Pyrroline-5-carboxylate <=> L-Proline. L-Proline + NADP+ <=> (S)-1-Pyrroline-5-carboxylate + NADPH + H+ (R01251, EC 1.5.1.2). Catalysed by pyrroline-5-carboxylate reductase: EZH22_11090.

## Reaction sequence 2
1. L-Arginine => L-Ornithine. L-Arginine + H2O <=> L-Ornithine + Urea (R00551, EC 3.5.3.1). Catalysed by arginase: EZH22_29425.
2. L-Ornithine => Putrescine. L-Ornithine <=> Putrescine + CO2 (R00670, EC 4.1.1.17). Catalysed by ornithine decarboxylase: EZH22_05485, EZH22_14820.

## Reaction sequence 3
1. L-Proline => (S)-1-Pyrroline-5-carboxylate. L-Proline + Quinone <=> (S)-1-Pyrroline-5-carboxylate + Hydroquinone (R01253, EC 1.5.5.2). Catalysed by RHH-type transcriptional regulator, proline utilization regulon repressor / proline dehydrogenase / delta 1-pyrroline-5-carboxylate dehydrogenase: putA (EZH22_25485).
2. (S)-1-Pyrroline-5-carboxylate <=> L-Glutamate 5-semialdehyde. L-Glutamate 5-semialdehyde <=> (S)-1-Pyrroline-5-carboxylate + H2O (R03314). Non-enzymatic.
3. L-Glutamate 5-semialdehyde => L-Glutamate. L-Glutamate 5-semialdehyde + NADP+ + H2O <=> L-Glutamate + NADPH + H+ (R13148, EC 1.2.1.88). Catalysed by RHH-type transcriptional regulator, proline utilization regulon repressor / proline dehydrogenase / delta 1-pyrroline-5-carboxylate dehydrogenase: putA.

## Reaction sequence 4 (genes listed for only part of it)
1. Putrescine => N-Acetylputrescine. Reaction R01156. No gene is listed for this step.
2. N-Acetylputrescine => N4-Acetylaminobutanal. N-Acetylputrescine + H2O + Oxygen <=> N4-Acetylaminobutanal + Ammonia + Hydrogen peroxide (R04025, EC 1.4.3.4). Catalysed by monoamine oxidase: EZH22_04140, EZH22_26850.
3. N4-Acetylaminobutanal => 4-Acetamidobutanoate. N4-Acetylaminobutanal + NAD+ + H2O <=> 4-Acetamidobutanoate + NADH + H+ (R05050, EC 1.2.1.3). Catalysed by aldehyde dehydrogenase (NAD+): EZH22_02395, EZH22_05690, EZH22_12880, EZH22_29650.
4. 4-Acetamidobutanoate => 4-Aminobutanoate. Reaction R01987. No gene is listed for this step.

## Further reactions
Agmatine => Putrescine. Agmatine + H2O <=> Putrescine + Urea (R01157, EC 3.5.3.11). Catalysed by agmatinase: speB (EZH22_17475).
gamma-L-Glutamylputrescine => gamma-Glutamyl-gamma-aminobutyraldehyde. gamma-L-Glutamylputrescine + H2O + Oxygen <=> gamma-Glutamyl-gamma-aminobutyraldehyde + Ammonia + Hydrogen peroxide (R07415, EC 1.4.3.-). Catalysed by gamma-glutamylputrescine oxidase: EZH22_04875.
(S)-1-Pyrroline-5-carboxylate <=> L-Proline. L-Proline + NAD+ <=> (S)-1-Pyrroline-5-carboxylate + NADH + H+ (R01248, EC 1.5.1.2). Catalysed by pyrroline-5-carboxylate reductase: EZH22_11090.
4-Guanidinobutanamide => 4-Guanidinobutanoate. 4-Guanidinobutanamide + H2O <=> 4-Guanidinobutanoate + Ammonia (R03180, EC 3.5.1.4). Catalysed by amidase: EZH22_21295, EZH22_25930.
4-Aminobutyraldehyde => 4-Aminobutanoate. 4-Aminobutyraldehyde + NADP+ + H2O <=> 4-Aminobutanoate + NADPH + H+ (R01986, EC 1.2.1.3). Catalysed by aldehyde dehydrogenase (NAD+): EZH22_02395, EZH22_05690, EZH22_12880, EZH22_29650.
4-Aminobutyraldehyde => 4-Aminobutanoate. 4-Aminobutyraldehyde + NAD+ + H2O <=> 4-Aminobutanoate + NADH + H+ (R02549, EC 1.2.1.3). Catalysed by aldehyde dehydrogenase (NAD+): EZH22_02395, EZH22_05690, EZH22_12880, EZH22_29650.
Creatinine <=> Creatine. Creatinine + H2O <=> Creatine (R01884, EC 3.5.2.10). Catalysed by creatinine amidohydrolase: EZH22_09770, EZH22_29705.
Creatinine => N-Methylhydantoin. Creatinine + H2O <=> N-Methylhydantoin + Ammonia (R02922, EC 3.5.4.21). Catalysed by cytosine/creatinine deaminase: EZH22_25925.
N-Methylhydantoin <=> N-Carbamoylsarcosine. ATP + N-Methylhydantoin + 2 H2O <=> ADP + Orthophosphate + N-Carbamoylsarcosine (R03187, EC 3.5.2.14). Catalysed by N-methylhydantoinase A: EZH22_00275, EZH22_01120, EZH22_11770, EZH22_15950, EZH22_24170, EZH22_25385; N-methylhydantoinase B: EZH22_01115, EZH22_05880, EZH22_10620, EZH22_11765, EZH22_24175, EZH22_25380.
L-Glutamate 5-semialdehyde => L-Glutamate. L-Glutamate 5-semialdehyde + NAD+ + H2O <=> L-Glutamate + NADH + H+ (R00245, EC 1.2.1.88). Catalysed by RHH-type transcriptional regulator, proline utilization regulon repressor / proline dehydrogenase / delta 1-pyrroline-5-carboxylate dehydrogenase: putA.
(S)-1-Pyrroline-5-carboxylate => L-Glutamate. (S)-1-Pyrroline-5-carboxylate + NAD+ + 2 H2O <=> L-Glutamate + NADH + H+ (R00707, EC 1.2.1.88). Catalysed by RHH-type transcriptional regulator, proline utilization regulon repressor / proline dehydrogenase / delta 1-pyrroline-5-carboxylate dehydrogenase: putA.
L-1-Pyrroline-3-hydroxy-5-carboxylate => Hydroxyproline. Hydroxyproline + NAD+ <=> L-1-Pyrroline-3-hydroxy-5-carboxylate + NADH + H+ (R03291, EC 1.5.1.2). Catalysed by pyrroline-5-carboxylate reductase: EZH22_11090.
L-1-Pyrroline-3-hydroxy-5-carboxylate => Hydroxyproline. Hydroxyproline + NADP+ <=> L-1-Pyrroline-3-hydroxy-5-carboxylate + NADPH + H+ (R03293, EC 1.5.1.2). Catalysed by pyrroline-5-carboxylate reductase: EZH22_11090.
L-4-Hydroxyglutamate semialdehyde => L-erythro-4-Hydroxyglutamate. L-erythro-4-Hydroxyglutamate + NADH + H+ <=> L-4-Hydroxyglutamate semialdehyde + NAD+ + H2O (R05051, EC 1.2.1.88). Catalysed by RHH-type transcriptional regulator, proline utilization regulon repressor / proline dehydrogenase / delta 1-pyrroline-5-carboxylate dehydrogenase: putA.
L-erythro-4-Hydroxyglutamate => (4R)-4-Hydroxy-2-oxoglutarate. L-erythro-4-Hydroxyglutamate + 2-Oxoglutarate <=> (4R)-4-Hydroxy-2-oxoglutarate + L-Glutamate (R05052, EC 2.6.1.1). Catalysed by aspartate aminotransferase: EZH22_14795.
L-erythro-4-Hydroxyglutamate => (4R)-4-Hydroxy-2-oxoglutarate. D-Aspartate + (4R)-4-Hydroxy-2-oxoglutarate <=> Oxaloacetate + L-erythro-4-Hydroxyglutamate (R05053, EC 2.6.1.21). Catalysed by D-alanine transaminase: EZH22_20695.
L-1-Pyrroline-3-hydroxy-5-carboxylate => L-erythro-4-Hydroxyglutamate. L-1-Pyrroline-3-hydroxy-5-carboxylate + NAD+ + 2 H2O <=> L-erythro-4-Hydroxyglutamate + NADH + H+ (R04444, EC 1.2.1.88). Catalysed by RHH-type transcriptional regulator, proline utilization regulon repressor / proline dehydrogenase / delta 1-pyrroline-5-carboxylate dehydrogenase: putA.
L-1-Pyrroline-3-hydroxy-5-carboxylate => L-erythro-4-Hydroxyglutamate. L-1-Pyrroline-3-hydroxy-5-carboxylate + NADP+ + 2 H2O <=> L-erythro-4-Hydroxyglutamate + NADPH + H+ (R04445, EC 1.2.1.88). Catalysed by RHH-type transcriptional regulator, proline utilization regulon repressor / proline dehydrogenase / delta 1-pyrroline-5-carboxylate dehydrogenase: putA.

This pathway is Arginine and proline metabolism - Xanthobacter dioxanivorans.
KEGG pathway xdi00330
Class: Metabolism > Amino acid metabolism

## Modules complete in this genome
Polyamine biosynthesis, arginine => ornithine => putrescine (M00134)
Proline biosynthesis, glutamate => proline (M00015)
Proline degradation, proline => glutamate (M00970)
